Organism: Heliorestis convoluta HH, genome GCF_009649955.1 (Clostridia); 6 of 9 orthologous groups of one pathway present.

- FolE, GTP cyclohydrolase I (COG0302; EC 3.5.4.16): FTV88_RS09970 (WP_153725491.1, 188 aa)
- NIF3, GTP cyclohydrolase II (COG0327; EC 3.5.4.16): FTV88_RS03475 (WP_153724427.1, 325 aa), FTV88_RS07710 (WP_153725097.1, 373 aa), FTV88_RS12340 (WP_153725895.1, 319 aa)
- FolB, Dihydroneopterin aldolase (COG1539; EC 4.1.2.25): FTV88_RS12165 (WP_153725868.1, 291 aa)
- FolK, 7,8-dihydro-6-hydroxymethylpterin-pyrophosphokinase (COG0801; EC 2.7.6.3): FTV88_RS12165 (WP_153725868.1, 291 aa)
- FolP, Dihydropteroate synthase (COG0294; EC 2.5.1.15): FTV88_RS12160 (WP_153725867.1, 395 aa)
- FolC, Folylpolyglutamate synthase/Dihydrofolate synthase (COG0285; EC 6.3.2.12;EC 6.3.2.17): FTV88_RS05110 (WP_243137335.1, 438 aa)
Not found in this genome: FolE2 (COG1469), PhoA (COG1785), FolA (COG0262)

Pathway or system: Folate biosynthesis.
